# Protein modification > glycosylation > N-linked glycosylation > dolichol-phosphate-linked oligosaccharide precursor assembly

Organism: Punica granatum
Source: MapMan bin assignment (PLAZA 5.0)

Protein modification > glycosylation > N-linked glycosylation > dolichol-phosphate-linked oligosaccharide precursor assembly > UDP-N-acetylglucosamine-phosphate transferase (ALG7) (1):
- PGR004G2716

Protein modification > glycosylation > N-linked glycosylation > dolichol-phosphate-linked oligosaccharide precursor assembly > alpha-1,3-glucosyltransferase (ALG8) (1):
PGR004G1682

Protein modification > glycosylation > N-linked glycosylation > dolichol-phosphate-linked oligosaccharide precursor assembly > alpha-1,2 glucosyltransferase (ALG10) (1):
PGR004G0455

Protein modification > glycosylation > N-linked glycosylation > dolichol-phosphate-linked oligosaccharide precursor assembly > flippase (RFT1) (1):
PGR119G0143

Protein modification > glycosylation > N-linked glycosylation > dolichol-phosphate-linked oligosaccharide precursor assembly > ALG13-ALG14 UDP-N-acetylglucosamine transferase heterodimer (2):
PGR042G2866, PGR031G3032

Protein modification > glycosylation > N-linked glycosylation > dolichol-phosphate-linked oligosaccharide precursor assembly > beta-1,4-mannosyl-transferase (ALG1) (1):
PGR004G1399

Protein modification > glycosylation > N-linked glycosylation > dolichol-phosphate-linked oligosaccharide precursor assembly > alpha-1,3/1,6-mannosyltransferase (ALG2) (2):
- PGR117G0003
- PGR004G1319

Protein modification > glycosylation > N-linked glycosylation > dolichol-phosphate-linked oligosaccharide precursor assembly > alpha-1,2-mannosyltransferase (ALG11) (1):
- PGR142G3177

Protein modification > glycosylation > N-linked glycosylation > dolichol-phosphate-linked oligosaccharide precursor assembly > alpha-1,6 mannosyltransferase (ALG12) (1):
- PGR042G3832

Protein modification > glycosylation > N-linked glycosylation > dolichol-phosphate-linked oligosaccharide precursor assembly > alpha-1,3-mannosyltransferase (ALG3) (2):
- PGR119G0252
- PGR119G1256

Protein modification > glycosylation > N-linked glycosylation > dolichol-phosphate-linked oligosaccharide precursor assembly > alpha-1,2-mannosyltransferase (ALG9) (1):
- PGR083G2138

Protein modification > glycosylation > N-linked glycosylation > dolichol-phosphate-linked oligosaccharide precursor assembly > alpha-1,3-glucosyltransferase (ALG6) (1):
- PGR142G3832

Identifier: 18.1.1.4
Parent bin: Protein modification > glycosylation > N-linked glycosylation
Child terms with annotated genes: Protein modification > glycosylation > N-linked glycosylation > dolichol-phosphate-linked oligosaccharide precursor assembly > UDP-N-acetylglucosamine-phosphate transferase (ALG7) (1); Protein modification > glycosylation > N-linked glycosylation > dolichol-phosphate-linked oligosaccharide precursor assembly > alpha-1,3-glucosyltransferase (ALG8) (1); Protein modification > glycosylation > N-linked glycosylation > dolichol-phosphate-linked oligosaccharide precursor assembly > alpha-1,2 glucosyltransferase (ALG10) (1); Protein modification > glycosylation > N-linked glycosylation > dolichol-phosphate-linked oligosaccharide precursor assembly > flippase (RFT1) (1); Protein modification > glycosylation > N-linked glycosylation > dolichol-phosphate-linked oligosaccharide precursor assembly > ALG13-ALG14 UDP-N-acetylglucosamine transferase heterodimer (2); Protein modification > glycosylation > N-linked glycosylation > dolichol-phosphate-linked oligosaccharide precursor assembly > beta-1,4-mannosyl-transferase (ALG1) (1); Protein modification > glycosylation > N-linked glycosylation > dolichol-phosphate-linked oligosaccharide precursor assembly > alpha-1,3/1,6-mannosyltransferase (ALG2) (2); Protein modification > glycosylation > N-linked glycosylation > dolichol-phosphate-linked oligosaccharide precursor assembly > alpha-1,2-mannosyltransferase (ALG11) (1); Protein modification > glycosylation > N-linked glycosylation > dolichol-phosphate-linked oligosaccharide precursor assembly > alpha-1,6 mannosyltransferase (ALG12) (1); Protein modification > glycosylation > N-linked glycosylation > dolichol-phosphate-linked oligosaccharide precursor assembly > alpha-1,3-mannosyltransferase (ALG3) (2); Protein modification > glycosylation > N-linked glycosylation > dolichol-phosphate-linked oligosaccharide precursor assembly > alpha-1,2-mannosyltransferase (ALG9) (1); Protein modification > glycosylation > N-linked glycosylation > dolichol-phosphate-linked oligosaccharide precursor assembly > alpha-1,3-glucosyltransferase (ALG6) (1)
